Chorismate biosynthesis in Arenibacter echinorum

Class: Metabolic intermediate biosynthesis. Proteins placed by automatic annotation (unreviewed entries).

Sub-pathway: chorismate from D-erythrose 4-phosphate and phosphoenolpyruvate
Step 3 of 7: 3-dehydroquinate dehydratase (EC 4.2.1.10). Genes: aroQ (LV92_00350, A0A327RI26)
  3-dehydroquinate = 3-dehydroshikimate + H2O [RHEA:21096]
Step 5 of 7: shikimate kinase (EC 2.7.1.71). Genes: aroK (LV92_04274, A0A327QNE7)
  shikimate + ATP = 3-phosphoshikimate + ADP + H(+) [RHEA:13121]
Step 6 of 7: 3-phosphoshikimate 1-carboxyvinyltransferase (EC 2.5.1.19). Genes: aroA (LV92_00069, A0A327REE8)
  3-phosphoshikimate + phosphoenolpyruvate = 5-O-(1-carboxyvinyl)-3-phosphoshikimate + phosphate [RHEA:21256]
Step 7 of 7: chorismate synthase (EC 4.2.3.5). Genes: aroC (LV92_03991, A0A327QR87)
  5-O-(1-carboxyvinyl)-3-phosphoshikimate = chorismate + phosphate [RHEA:21020]
